AGORA2 Eubacterium hallii L2 7, a genome-scale metabolic model of Eubacterium hallii L2 7: subsystems with one or two reactions

1. 4 hydroxybenzoate carboxy lyase phenol forming
   4-hydroxybenzoate + H+ ⇌ CO2 + Phenol  (cytosol)
   Genes: g.1364.peg.2384
Subsystem: Aminobenzoate degradation

1. 5aizc decarboxylase, EC 4.1.1.21
   5-amino-1-(5-phospho-D-ribosyl)imidazole-4-carboxylate + H+ → 5-amino-1-(5-phospho-D-ribosyl)imidazole + CO2  (cytosol)
   Genes: (unknown gene and g.1364.peg.552) or g.1364.peg.552
2. xanthine phosphoribosyltransferase, EC 2.4.2.22, 2.4.2.8
   5-Phospho-alpha-D-ribose 1-diphosphate + Xanthine → Diphosphate + Xanthosine 5-phosphate  (cytosol)
   Genes: g.1364.peg.662 or g.1364.peg.1613
Subsystem: Purine catabolism

1. Aminobutyraldehyde Dehydrogenase, EC 1.2.1.-, 1.2.1.19, 1.2.1.3
   4-Aminobutanal + H2O + NAD+ → 4-Aminobutanoate + 2 H+ + NADH  (cytosol)
   Genes: g.1364.peg.1296
2. Aspartate 1-Decarboxylase, EC 4.1.1.11, 4.1.1.15
   L-aspartate + H+ → beta-alanine + CO2  (cytosol)
   Genes: g.1364.peg.1032 or g.1364.peg.2290
Subsystem: Beta-alanine metabolism

1. Alanyl Aminopeptidase (Cys-Gly), EC 3.4.11.1, 3.4.11.2, 3.4.11.23, 3.4.13.-, 3.4.13.18
   L-cysteinylglycine + H2O → L-cysteine + Glycine  (cytosol)
   Genes: (g.1364.peg.1960 or g.1364.peg.2430) or g.1364.peg.1128 or g.1364.peg.2864
Subsystem: Glutathione metabolism

1. 4-carboxymuconolactone decarboxylase, EC 4.1.1.44
   2-Carboxy-2,5-dihydro-5-oxofuran-2-acetate + H+ → 5-Oxo-4,5-dihydrofuran-2-acetate + CO2  (cytosol)
   Genes: g.1364.peg.1548
Subsystem: Benzoate degradation

1. Glucose-1-Phosphate Thymidylyltransferase, EC 2.7.7.24
   dTTP + D-Glucose 1-phosphate + H+ → dTDP-glucose(2-) + Diphosphate  (cytosol)
   Genes: g.1364.peg.1405 or g.1364.peg.1159
2. DTDPglucose 4, 6-Dehydratase, EC 4.2.1.46
   dTDP-glucose(2-) → dTDP-4-dehydro-6-deoxy-alpha-D-glucose(2-) + H2O  (cytosol)
   Genes: g.1364.peg.2013 or g.1364.peg.1236
Subsystem: Nucleotide sugar metabolism

1. galactarate dehydratase, EC 4.2.1.42
   D-Galactarate → 5-Dehydro-4-deoxy-D-glucarate + H2O  (cytosol)
   Genes: g.1364.peg.2013 or g.1364.peg.1236
Subsystem: Ascorbate and aldarate metabolism

1. glutamyl-tRNA reductase, EC 1.2.1.70
   L-Glutamyl-tRNA(Glu) + H+ + NADPH → L-Glutamate 1-semialdehyde + NADP+ + tRNA (Glu)  (cytosol)
   Genes: g.1364.peg.1361
2. Glutamyl-tRNA synthetase, EC 6.1.1.17
   ATP + L-glutamate + tRNA (Glu) → AMP + L-Glutamyl-tRNA(Glu) + Diphosphate  (cytosol)
   Genes: g.1364.peg.2726
Subsystem: tRNA Charging

1. GTP Cyclohydrolase I, EC 3.5.4.16
   GTP + H2O → 7,8-dihydroneopterin 3-triphosphate(4-) + Formate + H+  (cytosol)
   Genes: g.1364.peg.2892
Subsystem: Tetrahydrobiopterin metabolism

1. Isopentenyl-Diphosphate D-Isomerase, EC 5.3.3.2
   Isopentenyl diphosphate ⇌ Dimethylallyl diphosphate  (cytosol)
   Genes: g.1364.peg.2764
Subsystem: Squalene and cholesterol synthesis

1. 3-deoxy-manno-octulosonate cytidylyltransferase, EC 2.7.7.38
   CTP + 3-Deoxy-D-manno-2-octulosonate → CMP-3-deoxy-D-manno-octulosonate + Diphosphate  (cytosol)
   Genes: g.1364.peg.229
2. dTDP-4-dehydrorhamnose reductase, reversible, EC 1.1.1.133
   dTDP-4-dehydro-6-deoxy-L-mannose(2-) + H+ + NADPH ⇌ dTDP-L-rhamnose + NADP+  (cytosol)
   Genes: g.1364.peg.2363 or g.1364.peg.2363
Subsystem: Lipopolysaccharide biosynthesis

1. 3-Sulfoalanine Carboxy-Lyase, EC 4.1.1.15, 4.1.1.29
   L-cysteate(1-) + H+ → CO2 + Taurine  (cytosol)
   Genes: g.1364.peg.2290
Subsystem: Taurine and hypotaurine metabolism

1. Nitrogenase, EC 1.19.6.1
   16 ATP + 8 Reduced ferredoxin + 16 H2O + 2 Nitrogen → 16 ADP + 8 Oxidized ferredoxin + 2 Hydrogen + 12 H+ + 4 Ammonium + 16 phosphate  (cytosol)
   Genes: g.1364.peg.2064
Subsystem: Nitrogen metabolism

1. Inorganic Diphosphatase, EC 3.6.1.1
   H2O + Diphosphate → H+ + 2 phosphate  (cytosol)
   Genes: g.1364.peg.1433
Subsystem: Oxidative phosphorylation

1. Sedoheptulose 1,7-bisphosphate 1-phosphohydrolase
   H2O + Sedoheptulose 1,7-bisphosphate → phosphate + Sedoheptulose 7-phosphate  (cytosol)
   Genes: g.1364.peg.27 or g.1364.peg.1125
Subsystem: Carbon fixation in photosynthetic organisms

1. Selenophosphate Synthase, EC 2.7.9.3
   ATP + H2O + Selenide → AMP + phosphate + Selenophosphate  (cytosol)
   Genes: g.1364.peg.2289
Subsystem: Selenoamino acid metabolism

1. hydrogen peroxide reductase (thioredoxin), EC 1.11.1.7
   Hydrogen peroxide + Reduced thioredoxin → 2 H2O + Oxidized thioredoxin  (cytosol)
   Genes: g.1364.peg.2127 or g.1364.peg.2576 or g.1364.peg.2515 or g.1364.peg.1425 or g.1364.peg.374
Subsystem: ROS detoxification